One subsystem of EMBL GEMs Bizionia echini DSM 23925, a genome-scale metabolic model of Bizionia echini DSM 23925: 7 reactions and 12 genes.
The model file names no subsystems; reactions are grouped by the subsystem or pathway that their identifiers have in BiGG, VMH, KEGG or MetaCyc, so a group may be only a fragment of its pathway.

- L-Alanine ⇌ D-Alanine in the cytosol. Alanine racemase (EC 5.1.1.1), encoded by WP_092206264.1.
- D-Alanine + Flavin adenine dinucleotide oxidized + H2O → Flavin adenine dinucleotide reduced + Ammonium + Pyruvate in the cytosol. D-Amino acid dehydrogenase (EC 1.4.99.1), encoded by WP_092205838.1.
- 2-Oxoglutarate + L-Alanine ⇌ L-Glutamate + Pyruvate in the cytosol. L-alanine transaminase (EC 2.6.1.2), encoded by WP_092209282.1.
- 2-Oxoglutarate + L-Aspartate ⇌ L-Glutamate + Oxaloacetate in the cytosol. Aspartate transaminase (EC 2.6.1.1), encoded by WP_092205965.1 or WP_092206648.1 or WP_092209168.1 or WP_092209282.1.
- L-Asparagine + H2O → L-Aspartate + Ammonium in the periplasm. L-asparaginase (EC 3.5.1.38), encoded by WP_092206501.1.
- L-Asparagine + H2O → L-Aspartate + Ammonium in the cytosol. L-asparaginase (EC 3.5.1.38), encoded by WP_092206308.1 or WP_092206501.1 or WP_092206520.1.
- L-Aspartate + ATP + L-Glutamine + H2O → AMP + L-Asparagine + L-Glutamate + H+ + Diphosphate in the cytosol. Asparagine synthase (glutamine-hydrolysing) (EC 6.3.5.4), encoded by WP_092207285.1 or WP_092207597.1 or WP_092209039.1.

Genes: WP_092206264.1, WP_092209282.1, WP_092206308.1, WP_092206501.1, WP_092206520.1, WP_092207285.1, WP_092207597.1, WP_092209039.1, WP_092205965.1, WP_092206648.1, WP_092209168.1, WP_092205838.1

Subsystem: Alanine and Aspartate Metabolism